MapMan bin: not assigned > no ontology > BTB/POZ domain-containing protein
Species: Physcomitrium patens
Database: MapMan bin assignment (MapMan 3, cosmoss V1.6)
Identifier: 35.1.9
Parent bin: not assigned > no ontology

Genes assigned to this bin (4):
- Pp1s9_89V6.1
- Pp1s42_87V6.1
- Pp1s1_778V6.1
- Pp1s138_148V6.1
